Organism: Paraburkholderia franconis. Proteins placed by automatic annotation (unreviewed entries).

Sub-pathway: 1-deoxy-D-xylulose 5-phosphate from D-glyceraldehyde 3-phosphate and pyruvate
Step 1 of 1: 1-deoxy-D-xylulose-5-phosphate synthase (EC 2.2.1.7). Genes: dxs (GCT13_13545, A0A7X1N9L3)
  D-glyceraldehyde 3-phosphate + pyruvate + H(+) = 1-deoxy-D-xylulose 5-phosphate + CO2 [RHEA:12605]

Pathway: 1-deoxy-D-xylulose 5-phosphate biosynthesis (metabolic intermediate biosynthesis) in Paraburkholderia franconis.
